Pseudomonas extremorientalis 1502IPR-01
=======================================

Carbohydrate-active enzymes of this genome, by CAZy family (locus or protein name [GenBank protein]).
Taxonomy ID: 169669
Lineage: cellular organisms; Bacteria; Pseudomonadati; Pseudomonadota; Gammaproteobacteria; Pseudomonadales; Pseudomonadaceae; Pseudomonas; Pseudomonas fluorescens group
Glycoside Hydrolases (GH) in 40 proteins; GlycosylTransferases (GT) in 43 proteins; Polysaccharide Lyases (PL) in 3 proteins; Carbohydrate Esterases (CE) in 5 proteins; Auxiliary Activitys (AA) in 1 proteins; Carbohydrate-Binding Modules (CBM) in 7 proteins

GH3
  LUU92_05805 (BglX) [UUN89906.1]
  LUU92_07975 (NagZ) [UUN90320.1]
  LUU92_07215 (BglX) [UUN90179.1]
GH8
  LUU92_01590 (BcsZ) [UUN89107.1]
GH13
  LUU92_13190 [UUN91309.1]
  LUU92_14930 [UUN86175.1]
  LUU92_13195 (TreS) [UUN91310.1]
  LUU92_23585 (TreC) [UUN87801.1]
  LUU92_14720 (TreS) [UUN86138.1]
GH15
  LUU92_10100 [UUN90720.1]
GH17
  LUU92_09270 [UUN90575.1]
GH17+GT2
  LUU92_06520 [UUN90045.1]
GH19
  LUU92_06170 [UUN89978.1]
  LUU92_16790 [UUN86524.1]
GH23
  LUU92_08765 [UUN90474.1]
  LUU92_21410 [UUN91584.1]
  LUU92_07910 [UUN90308.1]
  LUU92_23565 (MltF) [UUN87797.1]
GH23+CBM50+CBM50
  LUU92_12580 [UUN91195.1]
GH39
  LUU92_10030 [UUN90706.1]
GH50
  LUU92_06875 [UUN90113.1]
GH68
  LUU92_10960 [UUN90886.1]
GH73
  LUU92_20645 (FlgJ) [UUN87244.1]
GH77
  LUU92_14925 (MalQ) [UUN86174.1]
GH102
  LUU92_26840 [UUN88414.1]
GH103
  LUU92_25370 (MltB) [UUN88137.1]
  LUU92_25335 [UUN88131.1]
GH104
  LUU92_01535 [UUN89101.1]
GH166+CE21
  LUU92_01470 [UUN89088.1]
GH186
  LUU92_06270 [UUN89996.1]
  LUU92_01975 [UUN91481.1]
GHnc
  LUU92_01120 [UUN89020.1]
  LUU92_16000 [UUN86376.1]
  LUU92_10480 [UUN90793.1]
  LUU92_21865 (MltG) [UUN87477.1]
  LUU92_25365 [UUN88136.1]
GT2
  LUU92_00740 (PgaC) [UUN88950.1]
  LUU92_01980 (MdoH) [UUN89180.1]
  LUU92_12095 [UUN91101.1]
  LUU92_14215 (ArnC) [UUN86041.1]
  LUU92_01580 (BcsA) [UUN89105.1]
  LUU92_08605 [UUN90443.1]
  LUU92_05175 (Alg8) [UUN89784.1]
  LUU92_10050 [UUN90710.1]
  LUU92_02310 [UUN89244.1]
  LUU92_14960 [UUN86181.1]
GT4
  LUU92_10025 [UUN90705.1]
  LUU92_10035 [UUN90707.1]
  LUU92_12075 [UUN91097.1]
  LUU92_02465 [UUN89273.1]
  LUU92_12085 [UUN91099.1]
  LUU92_08625 [UUN90447.1]
  LUU92_02505 [UUN89281.1]
  LUU92_10020 [UUN90704.1]
  LUU92_02530 [UUN89286.1]
  LUU92_24195 [UUN87916.1]
  LUU92_12110 [UUN91104.1]
  LUU92_01495 (PelF) [UUN89093.1]
GT5
  LUU92_14915 (GlgA) [UUN86172.1]
GT9
  LUU92_02460 (WaaC) [UUN89272.1]
  LUU92_02455 (WaaF) [UUN89271.1]
GT19
  LUU92_06635 (LpxB) [UUN90067.1]
GT28
  LUU92_04920 (MurG) [UUN89736.1]
GT30
  LUU92_02595 (WaaA) [UUN89298.1]
GT35
  LUU92_01850 [UUN89157.1]
GT51
  LUU92_28815 (PbpC) [UUN88788.1]
  LUU92_03295 (PbpC) [UUN89435.1]
  LUU92_27150 (MtgA) [UUN88473.1]
  LUU92_24525 (MrcB) [UUN87977.1]
  LUU92_02175 [UUN89218.1]
GT83
  LUU92_18570 (ArnT) [UUN86864.1]
  LUU92_14230 (ArnT) [UUN86044.1]
GT104
  LUU92_08885 (EarP) [UUN90498.1]
GT119
  LUU92_25375 (RodA) [UUN91605.1]
  LUU92_04915 (FtsW) [UUN89735.1]
GT121
  LUU92_02540 [UUN89287.1]
GTnc
  LUU92_02520 [UUN89284.1]
  LUU92_13115 [UUN91294.1]
PL1
  LUU92_10955 [UUN90885.1]
PL5
  LUU92_05145 [UUN89778.1]
PL7
  LUU92_26775 [UUN88401.1]
CE4
  LUU92_20165 (PuuE) [UUN87149.1]
CE4+GH153
  LUU92_00735 (PgaB) [UUN88949.1]
CE9
  LUU92_23525 (NagA) [UUN87789.1]
CE11
  LUU92_04950 (LpxC) [UUN89742.1]
AA10
  LUU92_13260 [UUN91323.1]
CBM48+GH13
  LUU92_13200 (GlgB) [UUN91311.1]
  LUU92_14920 (TreZ) [UUN86173.1]
  LUU92_14940 (GlgX) [UUN86177.1]
CBM50
  LUU92_02725 [UUN89324.1]
  LUU92_01365 (LysM) [UUN89067.1]
  LUU92_06720 [UUN90083.1]